# Cell cycle organisation > DNA replication > elongation > single-stranded-DNA binding RPA complex > component RPA2

Organism: Panicum hallii
Source: MapMan bin assignment (PLAZA 5.0)

Genes assigned to this bin (4):
Pahal.1G318400 Pahal.1G458200 Pahal.3G030600 Pahal.4G032100

Identifier: 13.2.3.5.2
Parent bin: Cell cycle organisation > DNA replication > elongation > single-stranded-DNA binding RPA complex
